Coenzyme A biosynthesis in Methylobacterium terricola

Class: Cofactor biosynthesis. Proteins placed by automatic annotation (unreviewed entries).

Sub-pathway: CoA from (R)-pantothenate
Step 1 of 5: pantothenate kinase (EC 2.7.1.33). Genes: coaA (FF100_21145, A0A5C4LE98)
  (R)-pantothenate + ATP = (R)-4'-phosphopantothenate + ADP + H(+) [RHEA:16373]
Step 3 of 5: phosphopantothenoylcysteine decarboxylase (EC 4.1.1.36); phosphopantothenate--cysteine ligase (CTP) (EC 6.3.2.5). Genes: coaBC (FF100_26590, A0A5C4LAW5)
  N-[(R)-4-phosphopantothenoyl]-L-cysteine + H(+) = (R)-4'-phosphopantetheine + CO2 [RHEA:16793]
  (R)-4'-phosphopantothenate + L-cysteine + CTP = N-[(R)-4-phosphopantothenoyl]-L-cysteine + CMP + diphosphate + H(+) [RHEA:19397]
Step 4 of 5: pantetheine-phosphate adenylyltransferase (EC 2.7.7.3). Genes: coaD (FF100_08250, A0A5C4LKE4)
  (R)-4'-phosphopantetheine + ATP + H(+) = 3'-dephospho-CoA + diphosphate [RHEA:19801]
Step 5 of 5: dephospho-CoA kinase (EC 2.7.1.24). Genes: coaE (FF100_19920, A0A5C4LF12)
  3'-dephospho-CoA + ATP = ADP + CoA + H(+) [RHEA:18245]
